Clusters of the STRING functional association network
Organism: Ornithorhynchus anatinus
Each line gives the genes, then the name.

FEZ1, DOP1A, TM4SF5, GPR176, F7BYI8_ORNAN, PRPF38B, LRFN4, KIAA0355, DOP1B, PQLC1, ATP9B, MON2, ANKRD55, C11orf54, VSTM5, F7DTT9_ORNAN, SCOC, FEZ2, K7E7R4_ORNAN, K7E7W6_ORNAN, K7E949_ORNAN, K7ECY2_ORNAN, K7EDW9_ORNAN -> Mixed, incl. Cytoskeletal regulatory protein binding, and Golgi to endosome transport
KPNB1, F7C0L8_ORNAN, F7F7H1_ORNAN, F7EBF9_ORNAN, F6WBV1_ORNAN, XPO6, F7ASA6_ORNAN, ADGRB2, ADGRB1, F7EBT2_ORNAN, K7EC81_ORNAN, K7EFY3_ORNAN, K7EI51_ORNAN -> Mixed, incl. snRNA import into nucleus, and Adhesion G protein-coupled receptor B, N-terminal domain
FEZ1, DOP1A, PRPF38B, KIAA0355, DOP1B, PQLC1, ATP9B, MON2, F7DTT9_ORNAN, SCOC, FEZ2, K7E7R4_ORNAN, K7E7W6_ORNAN, K7E949_ORNAN, K7ECY2_ORNAN, K7EDW9_ORNAN -> Mixed, incl. Cytoskeletal regulatory protein binding, and Protein dopey
DOP1A, DOP1B, MON2, F7DTT9_ORNAN, K7E7R4_ORNAN, K7E7W6_ORNAN, K7EDW9_ORNAN -> Cytoskeletal regulatory protein binding, and Protein dopey
F7EBF9_ORNAN, XPO6, F7ASA6_ORNAN, ADGRB2, K7EC81_ORNAN -> Nuclear export signal receptor activity
FEZ1, PRPF38B, PQLC1, SCOC, FEZ2, K7E949_ORNAN -> Mixed, incl. FEZ-like protein, and PRP38 family
TM4SF5, GPR176, F7BYI8_ORNAN, LRFN4, ANKRD55, C11orf54, VSTM5 -> Mixed, incl. LRAT domain, and Positive regulation of excitatory synapse assembly
NKAIN4, AMZ1, SPATS2, F6QX22_ORNAN, F7BSB8_ORNAN, FAM221A, F6VMP3_ORNAN, STK31, ATP13A1, F6PJZ8_ORNAN, PCNX1, F7EZA0_ORNAN, F6T8N7_ORNAN, K7E8S3_ORNAN, PLEKHG2, K7EB19_ORNAN, K7EFR0_ORNAN, K7EH66_ORNAN -> Mixed, incl. Protein Pecanex, and Protein FAM221A/B
NKAIN4, AMZ1, F6QX22_ORNAN, F7BSB8_ORNAN, STK31, ATP13A1, F6PJZ8_ORNAN, PCNX1, F6T8N7_ORNAN, K7E8S3_ORNAN, K7EB19_ORNAN, K7EH66_ORNAN -> Mixed, incl. Protein Pecanex, and Peptidase M54, archaemetzincin
F7BSB8_ORNAN, ATP13A1, PCNX1, F6T8N7_ORNAN, K7EB19_ORNAN, K7EH66_ORNAN -> Mixed, incl. Transmembrane protein dislocase activity, and Protein Pecanex
NKAIN4, AMZ1, STK31, F6PJZ8_ORNAN, K7E8S3_ORNAN -> Mixed, incl. Peptidase M54, archaemetzincin, and Protein FAM221A/B
PM20D2, DNASE1, F7F9A4_ORNAN, SSNA1, RNF122, F6SH56_ORNAN, F7B151_ORNAN, FAM189A2, F6UTY6_ORNAN, TCFL5, PGRMC2, F7CH34_ORNAN, F7CX32_ORNAN, F7EQD4_ORNAN, PLEK, PACC1, F7CAA0_ORNAN, F7CZH1_ORNAN, F6ZHL0_ORNAN, ASMTL, F7D5C6_ORNAN, TPPP, F7GEW3_ORNAN, CD99L2, C14orf28, SYAP1, GTPBP6, TMEM171, CD99, F6Y899_ORNAN, F6SST2_ORNAN, F6SSS1_ORNAN, F6SSR2_ORNAN, F6TK91_ORNAN, K7E7E8_ORNAN, K7E8F9_ORNAN, NRGN, K7E9E6_ORNAN, K7EC76_ORNAN, FAM210A, CRTC3, PLCXD1, MANSC1, K7EHX4_ORNAN, K7EI13_ORNAN -> Mostly uncharacterized, incl. Nmi/IFP 35 domain, and CRACD-like
PM20D2, DNASE1, RNF122, F7B151_ORNAN, TCFL5, PGRMC2, F7CX32_ORNAN, F7EQD4_ORNAN, F7CZH1_ORNAN, F6ZHL0_ORNAN, ASMTL, F7GEW3_ORNAN, CD99L2, GTPBP6, CD99, F6SST2_ORNAN, F6SSR2_ORNAN, K7E7E8_ORNAN, K7E8F9_ORNAN, NRGN, K7E9E6_ORNAN, FAM210A, PLCXD1, K7EHX4_ORNAN, K7EI13_ORNAN -> Mostly uncharacterized, incl. CRACD-like, and CD99 antigen like protein 2
RNF122, TCFL5, F7CX32_ORNAN, F7EQD4_ORNAN, F6ZHL0_ORNAN, ASMTL, F7GEW3_ORNAN, CD99L2, GTPBP6, CD99, F6SST2_ORNAN, F6SSR2_ORNAN, K7E7E8_ORNAN, K7E8F9_ORNAN, NRGN, K7E9E6_ORNAN, PLCXD1, K7EI13_ORNAN -> Mixed, incl. CRACD-like, and CD99 antigen like protein 2
TCFL5, F7EQD4_ORNAN, F6ZHL0_ORNAN, ASMTL, F7GEW3_ORNAN, GTPBP6, F6SST2_ORNAN, F6SSR2_ORNAN, K7E7E8_ORNAN, K7E8F9_ORNAN, K7E9E6_ORNAN, PLCXD1 -> Mixed, incl. CRACD-like, and Dimerisation domain
F6ZHL0_ORNAN, ASMTL, GTPBP6, K7E8F9_ORNAN, PLCXD1 -> Mixed, incl. Dimerisation domain, and Tryptophan 2,3-dioxygenase
RNF122, F7CX32_ORNAN, CD99L2, CD99, NRGN, K7EI13_ORNAN -> Mixed, incl. CD99 antigen like protein 2, and Ligand-gated ion channel
PM20D2, DNASE1, F7B151_ORNAN, PGRMC2, F7CZH1_ORNAN, FAM210A, K7EHX4_ORNAN -> Mixed, incl. Deoxyribonuclease I, and Peptidase dimerisation domain
F7F9A4_ORNAN, SSNA1, F6SH56_ORNAN, FAM189A2, F6UTY6_ORNAN, F7CH34_ORNAN, PLEK, PACC1, F7CAA0_ORNAN, F7D5C6_ORNAN, TPPP, C14orf28, SYAP1, TMEM171, F6Y899_ORNAN, F6SSS1_ORNAN, F6TK91_ORNAN, K7EC76_ORNAN, CRTC3, MANSC1 -> Mixed, incl. Nmi/IFP 35 domain, and Regulation of cell diameter
F6SH56_ORNAN, FAM189A2, F6UTY6_ORNAN, F7CH34_ORNAN, PACC1, F7CAA0_ORNAN, F7D5C6_ORNAN, C14orf28, SYAP1, TMEM171, F6SSS1_ORNAN, F6TK91_ORNAN, CRTC3, MANSC1 -> Mixed, incl. Nmi/IFP 35 domain, N-terminal, and MANSC domain
F6SH56_ORNAN, F6UTY6_ORNAN, F7CH34_ORNAN, F7D5C6_ORNAN, C14orf28, F6TK91_ORNAN -> Nmi/IFP 35 domain, N-terminal, and Lectin C-type domain
KPNB1, F7C0L8_ORNAN, F7F7H1_ORNAN, F6WBV1_ORNAN, F7EBT2_ORNAN, K7EI51_ORNAN -> snRNA import into nucleus, and HEAT-like repeat
FAM189A2, PACC1, TMEM171, F6SSS1_ORNAN, MANSC1 -> Mixed, incl. MANSC domain, and Endosomal transmembrane epsin interactor 1-3
F7F9A4_ORNAN, SSNA1, PLEK, TPPP, F6Y899_ORNAN, K7EC76_ORNAN -> Mixed, incl. Regulation of cell diameter, and RP1/RP1L1/DCX
LINGO2, MOB3B, REEP1, RTP1, REEP4, LRRN4CL, SERINC4, F6SJI9_ORNAN, RTN3, F7G1Y7_ORNAN, F7FZX3_ORNAN, RIC8B, OMG, BACE2, F6ULI2_ORNAN, CCPG1, REEP5, RTN4, MARCH8, RTN1, F7DA60_ORNAN, TEX264, NIPA1, LINGO1, F7DJQ2_ORNAN, ATL1, ATL3, NSG2, BACE1, ATL2, SPART, NIPA2, F6XFN0_ORNAN, K7E8G2_ORNAN, K7EAX4_ORNAN, CALCOCO1, K7EF96_ORNAN, K7EG09_ORNAN -> Mixed, incl. Guanylate-binding protein, N-terminal domain, and Axonal growth inhibition (RHOA activation)
LINGO2, MOB3B, REEP1, RTP1, REEP4, LRRN4CL, F6SJI9_ORNAN, RTN3, F7G1Y7_ORNAN, RIC8B, OMG, BACE2, F6ULI2_ORNAN, CCPG1, REEP5, RTN4, RTN1, TEX264, NIPA1, LINGO1, ATL1, ATL3, NSG2, BACE1, ATL2, SPART, NIPA2, K7E8G2_ORNAN, K7EAX4_ORNAN, CALCOCO1, K7EF96_ORNAN -> Mixed, incl. Endoplasmic reticulum tubular network organization, and Axonal growth inhibition (RHOA activation)
LINGO2, MOB3B, REEP4, F6SJI9_ORNAN, RTN3, F7G1Y7_ORNAN, OMG, BACE2, CCPG1, REEP5, RTN4, RTN1, TEX264, LINGO1, ATL1, ATL3, NSG2, BACE1, CALCOCO1 -> Mixed, incl. Axonal growth inhibition (RHOA activation), and Endoplasmic reticulum tubular network organization
REEP4, F6SJI9_ORNAN, RTN3, F7G1Y7_ORNAN, OMG, BACE2, REEP5, RTN4, RTN1, LINGO1, ATL1, BACE1 -> Mixed, incl. Reticulon, and Memapsin-like
F6SJI9_ORNAN, RTN3, BACE2, REEP5, RTN4, BACE1 -> Endoplasmic reticulum tubular network formation, and Memapsin-like
REEP1, RTP1, LRRN4CL, RIC8B, F6ULI2_ORNAN, NIPA1, ATL2, SPART, NIPA2, K7E8G2_ORNAN, K7EAX4_ORNAN, K7EF96_ORNAN -> Mixed, incl. Endoplasmic reticulum tubular network membrane, and Olfactory receptor binding
REEP1, RTP1, RIC8B, F6ULI2_ORNAN, ATL2, K7EAX4_ORNAN -> Olfactory receptor binding, and Endoplasmic reticulum tubular network membrane
LRRN4CL, NIPA1, SPART, NIPA2, K7E8G2_ORNAN, K7EF96_ORNAN -> Magnesium transporter NIPA, and Regulation of collateral sprouting in absence of injury
SERINC4, F7FZX3_ORNAN, MARCH8, F7DJQ2_ORNAN, F6XFN0_ORNAN -> Guanylate-binding protein, C-terminal domain, and Serine incorporator/TMS membrane protein
F6UME2_ORNAN, NIPAL3, SLC41A1, RAB29, SLC41A2, NIPAL1, SLC41A3, CCDC90B, AMZ2, SERAC1, NADK2, TRIM59, F6TY88_ORNAN, PDZD3, TMCC1, KCNRG, SPRYD7, F7EUH3_ORNAN, F7EB41_ORNAN, F7F5Y2_ORNAN, LRRK2, K7EAL4_ORNAN, NUCKS1, K7EHI0_ORNAN, K7EHK8_ORNAN -> Mixed, incl. Divalent cation transporter, and Negative regulation of peroxidase activity
NIPAL3, NIPAL1, CCDC90B, AMZ2, SERAC1, NADK2, TRIM59, F6TY88_ORNAN, PDZD3, TMCC1, KCNRG, SPRYD7, F7F5Y2_ORNAN -> Mixed, incl. Phosphatidylglycerol acyl-chain remodeling, and Magnesium transporter NIPA
NIPAL3, NIPAL1, CCDC90B, AMZ2, SERAC1, F6TY88_ORNAN, F7F5Y2_ORNAN -> Mixed, incl. Phosphatidylglycerol acyl-chain remodeling, and Magnesium transporter NIPA
F6UME2_ORNAN, SLC41A1, RAB29, SLC41A2, SLC41A3, F7EUH3_ORNAN, F7EB41_ORNAN, LRRK2, K7EAL4_ORNAN, NUCKS1, K7EHI0_ORNAN, K7EHK8_ORNAN -> Divalent cation transporter, and Negative regulation of peroxidase activity
SLC41A1, RAB29, SLC41A3, NUCKS1, K7EHI0_ORNAN -> Divalent cation transporter, and Modulation by host of viral molecular function
COA8, GPR137B, STYX, SEC23IP, F7D1M8_ORNAN, TMEM130, VPS13C, VPS13B, F6SF21_ORNAN, ZFYVE26, VPS13A, DDIT4L, DDHD2, AP5Z1, F7DZ15_ORNAN, F6UY84_ORNAN, F7EAL8_ORNAN, ATP13A5, FBXO7, GALNT5, F6R5U0_ORNAN, FBXL18, F6Y5V1_ORNAN, DNAJC13, SPG11, F7ALS0_ORNAN, F6TPR9_ORNAN, F6YZY5_ORNAN, DDHD1, HERC1, TMEM209, C11H19orf12, F6T123_ORNAN, TXNDC16, F7CXT8_ORNAN, F6V9S6_ORNAN, F6XTB1_ORNAN, F6WWX3_ORNAN, F6YT93_ORNAN, F7B200_ORNAN, K7E6R6_ORNAN, K7E764_ORNAN, K7E7G1_ORNAN, K7E7Z4_ORNAN, K7E8I6_ORNAN, K7EA59_ORNAN, K7EAC0_ORNAN, K7EAN6_ORNAN, K7EBC5_ORNAN, K7EBL1_ORNAN, K7EC72_ORNAN, K7ED11_ORNAN, K7ED61_ORNAN, K7EDL2_ORNAN, ATP13A2, K7EFA8_ORNAN, K7EG71_ORNAN, K7EH79_ORNAN, K7EI15_ORNAN -> Mixed, incl. cis-Golgi network membrane, and Polyamine transport
GPR137B, STYX, SEC23IP, F7D1M8_ORNAN, TMEM130, VPS13C, VPS13B, F6SF21_ORNAN, ZFYVE26, VPS13A, DDHD2, AP5Z1, F6UY84_ORNAN, ATP13A5, FBXO7, GALNT5, F6R5U0_ORNAN, FBXL18, F6Y5V1_ORNAN, DNAJC13, SPG11, F7ALS0_ORNAN, DDHD1, HERC1, C11H19orf12, F6T123_ORNAN, TXNDC16, F7CXT8_ORNAN, F6V9S6_ORNAN, F6XTB1_ORNAN, F6WWX3_ORNAN, F6YT93_ORNAN, F7B200_ORNAN, K7E6R6_ORNAN, K7E764_ORNAN, K7E7G1_ORNAN, K7E7Z4_ORNAN, K7E8I6_ORNAN, K7EA59_ORNAN, K7EAC0_ORNAN, K7EAN6_ORNAN, K7EBC5_ORNAN, K7EBL1_ORNAN, K7EC72_ORNAN, K7ED11_ORNAN, K7ED61_ORNAN, K7EDL2_ORNAN, K7EFA8_ORNAN, K7EG71_ORNAN, K7EH79_ORNAN -> Mixed, incl. cis-Golgi network membrane, and Polyamine transport
